MapMan bin: Cellular respiration > tricarboxylic acid cycle > succinyl-CoA ligase heterodimer > subunit beta
Species: Calamus simplicifolius
Database: MapMan bin assignment (PLAZA 5.0)
Identifier: 2.3.5.2
Parent bin: Cellular respiration > tricarboxylic acid cycle > succinyl-CoA ligase heterodimer

Genes assigned to this bin (3):
- CALSI_Maker00013089
- CALSI_Maker00019550
- CALSI_Maker00046963
